Organism: Paracandidimonas soli. Proteins placed by automatic annotation (unreviewed entries).

Sub-pathway: 1-deoxy-D-xylulose 5-phosphate from D-glyceraldehyde 3-phosphate and pyruvate
Step 1 of 1: 1-deoxy-D-xylulose-5-phosphate synthase (EC 2.2.1.7). Genes: dxs (EV686_102144, A0A4R3VCQ7)
  D-glyceraldehyde 3-phosphate + pyruvate + H(+) = 1-deoxy-D-xylulose 5-phosphate + CO2 [RHEA:12605]

Pathway: 1-deoxy-D-xylulose 5-phosphate biosynthesis (metabolic intermediate biosynthesis) in Paracandidimonas soli.
